Menaquinone biosynthesis in Actinocorallia herbida

Class: Quinol/quinone metabolism. Proteins placed by automatic annotation (unreviewed entries).

Sub-pathway: menaquinol from 1,4-dihydroxy-2-naphthoate
Step 1 of 2: 1,4-dihydroxy-2-naphthoate polyprenyltransferase (EC 2.5.1.74). Genes: menA (EDD29_1080, A0A3N1CR06)
  an all-trans-polyprenyl diphosphate + 1,4-dihydroxy-2-naphthoate + H(+) = a 2-demethylmenaquinol + CO2 + diphosphate [RHEA:26478]
Step 2 of 2: demethylmenaquinone methyltransferase (EC 2.1.1.163). Genes: menG (EDD29_8032, A0A3N1DB22)
  a 2-demethylmenaquinol + S-adenosyl-L-methionine = a menaquinol + S-adenosyl-L-homocysteine + H(+) [RHEA:42640]

Not placed at a step:
Member: o-succinylbenzoate synthase (EC 4.2.1.113). Genes: menC (EDD29_2174, A0A3N1CTK5)
  (1R,6R)-6-hydroxy-2-succinyl-cyclohexa-2,4-diene-1-carboxylate = 2-succinylbenzoate + H2O [RHEA:10196]
Member: 2-succinyl-5-enolpyruvyl-6-hydroxy-3-cyclohexene-1-carboxylic-acid synthase (EC 2.2.1.9). Genes: menD (EDD29_2175, A0A3N1CVB0)
  isochorismate + 2-oxoglutarate + H(+) = 5-enolpyruvoyl-6-hydroxy-2-succinyl-cyclohex-3-ene-1-carboxylate + CO2 [RHEA:25593]
Member: 1,4-dihydroxy-2-naphthoyl-CoA synthase (EC 4.1.3.36). Genes: menB (EDD29_2173, A0A3N1CTL1)
  2-succinylbenzoyl-CoA + H(+) = 1,4-dihydroxy-2-naphthoyl-CoA + H2O [RHEA:26562]
Other members. Genes: EDD29_0172 (A0A3N1CMZ3), EDD29_0482 (A0A3N1CPA6), EDD29_7433 (A0A3N1D852)
